A KEGG organism pathway
Organism: Neobacillus cucumis (Prokaryotes > Bacteria > Bacilli > Neobacillus)
Derived from the reference map by orthology, which does not show that the pathway is active here.
Only part of this genome's gene assignments is listed here.

Reaction sequence 1 (genes listed for only part of it)
(1) L-Aspartate => 4-Phospho-L-aspartate. ATP + L-Aspartate <=> ADP + 4-Phospho-L-aspartate (R00480, EC 2.7.2.4). Catalysed by aspartate kinase: dapG (QNK12_09185), QNK12_20480, QNK12_24035.
(2) 4-Phospho-L-aspartate => L-Aspartate 4-semialdehyde. L-Aspartate 4-semialdehyde + Orthophosphate + NADP+ <=> 4-Phospho-L-aspartate + NADPH + H+ (R02291, EC 1.2.1.11). Catalysed by aspartate-semialdehyde dehydrogenase: asd (QNK12_09180).
(3) L-Aspartate 4-semialdehyde => (2S,4S)-4-Hydroxy-2,3,4,5-tetrahydrodipicolinate. L-Aspartate 4-semialdehyde + Pyruvate <=> (2S,4S)-4-Hydroxy-2,3,4,5-tetrahydrodipicolinate + H2O (R10147, EC 4.3.3.7). Catalysed by 4-hydroxy-tetrahydrodipicolinate synthase: dapA (QNK12_02440), dapA (QNK12_02685), dapA (QNK12_09190).
(4) (2S,4S)-4-Hydroxy-2,3,4,5-tetrahydrodipicolinate => 2,3,4,5-Tetrahydrodipicolinate. 2,3,4,5-Tetrahydrodipicolinate + NAD+ + H2O <=> (2S,4S)-4-Hydroxy-2,3,4,5-tetrahydrodipicolinate + NADH + H+ (R04198, EC 1.17.1.8). Catalysed by 4-hydroxy-tetrahydrodipicolinate reductase: dapB (QNK12_21900). Alternatively: 2,3,4,5-Tetrahydrodipicolinate + NADP+ + H2O <=> (2S,4S)-4-Hydroxy-2,3,4,5-tetrahydrodipicolinate + NADPH + H+ (R04199, EC 1.17.1.8). Catalysed by 4-hydroxy-tetrahydrodipicolinate reductase: dapB.
(5) 2,3,4,5-Tetrahydrodipicolinate => N-Acetyl-L-2-amino-6-oxopimelate. 2,3,4,5-Tetrahydrodipicolinate + Acetyl-CoA + H2O <=> N-Acetyl-L-2-amino-6-oxopimelate + CoA (R04364, EC 2.3.1.89). Catalysed by tetrahydrodipicolinate N-acetyltransferase: dapD (QNK12_08210).
(6) N-Acetyl-L-2-amino-6-oxopimelate => N6-Acetyl-LL-2,6-diaminoheptanedioate. Reaction R04467.
(7) N6-Acetyl-LL-2,6-diaminoheptanedioate <=> LL-2,6-Diaminoheptanedioate. N6-Acetyl-LL-2,6-diaminoheptanedioate + H2O <=> Acetate + LL-2,6-Diaminoheptanedioate (R02733, EC 3.5.1.47). Catalysed by N-acetyldiaminopimelate deacetylase: QNK12_08215.
(8) LL-2,6-Diaminoheptanedioate <=> meso-2,6-Diaminoheptanedioate (R02735, EC 5.1.1.7). Catalysed by diaminopimelate epimerase: dapF (QNK12_21170).
(9) meso-2,6-Diaminoheptanedioate => L-Lysine. meso-2,6-Diaminoheptanedioate <=> L-Lysine + CO2 (R00451, EC 4.1.1.20). Catalysed by diaminopimelate decarboxylase: lysA (QNK12_22360).

Reaction sequence 2 (genes listed for only part of it)
(1) L-Aspartate => 4-Phospho-L-aspartate. Reaction R00480 (dapG, QNK12_20480, QNK12_24035), as in step 1 of reaction sequence 1.
(2) 4-Phospho-L-aspartate => L-Aspartate 4-semialdehyde. Reaction R02291 (asd), as in step 2 of reaction sequence 1.
(3) L-Aspartate 4-semialdehyde => (2S,4S)-4-Hydroxy-2,3,4,5-tetrahydrodipicolinate. Reaction R10147 (dapA), as in step 3 of reaction sequence 1.
(4) (2S,4S)-4-Hydroxy-2,3,4,5-tetrahydrodipicolinate => 2,3,4,5-Tetrahydrodipicolinate. Reaction R04198 (dapB), as in step 4 of reaction sequence 1. Alternatively: Reaction R04199 (dapB), as in step 4 of reaction sequence 1.
(5) 2,3,4,5-Tetrahydrodipicolinate => N-Succinyl-2-L-amino-6-oxoheptanedioate. Reaction R04365.
(6) N-Succinyl-2-L-amino-6-oxoheptanedioate <=> N-Succinyl-LL-2,6-diaminoheptanedioate. N-Succinyl-LL-2,6-diaminoheptanedioate + 2-Oxoglutarate <=> N-Succinyl-2-L-amino-6-oxoheptanedioate + L-Glutamate (R04475, EC 2.6.1.17). Catalysed by acetylornithine/N-succinyldiaminopimelate aminotransferase: QNK12_05090.
(7) N-Succinyl-LL-2,6-diaminoheptanedioate => LL-2,6-Diaminoheptanedioate. N-Succinyl-LL-2,6-diaminoheptanedioate + H2O <=> Succinate + LL-2,6-Diaminoheptanedioate (R02734, EC 3.5.1.18). Catalysed by succinyl-diaminopimelate desuccinylase: QNK12_10395, pepV (QNK12_24620).
(8) LL-2,6-Diaminoheptanedioate <=> meso-2,6-Diaminoheptanedioate. Reaction R02735 (dapF), as in step 8 of reaction sequence 1.
(9) meso-2,6-Diaminoheptanedioate => L-Lysine. Reaction R00451 (lysA), as in step 9 of reaction sequence 1.

Further reactions
* (R)-2-Hydroxybutane-1,2,4-tricarboxylate <=> (Z)-But-1-ene-1,2,4-tricarboxylate. (R)-2-Hydroxybutane-1,2,4-tricarboxylate <=> (Z)-But-1-ene-1,2,4-tricarboxylate + H2O (R03444, EC 4.2.1.114). Catalysed by methanogen homoaconitase large subunit: QNK12_15500.
* (Z)-But-1-ene-1,2,4-tricarboxylate <=> Homoisocitrate. Homoisocitrate <=> (Z)-But-1-ene-1,2,4-tricarboxylate + H2O (R04371, EC 4.2.1.114). Catalysed by methanogen homoaconitase large subunit: QNK12_15500.
* 2,3,4,5-Tetrahydrodipicolinate <=> LL-2,6-Diaminoheptanedioate. LL-2,6-Diaminoheptanedioate + 2-Oxoglutarate <=> 2,3,4,5-Tetrahydrodipicolinate + L-Glutamate + H2O (R07613, EC 2.6.1.83). Catalysed by LL-diaminopimelate aminotransferase: QNK12_07840, QNK12_19935.
* meso-2,6-Diaminoheptanedioate => UDP-N-acetylmuramoyl-L-alanyl-gamma-D-glutamyl-meso-2,6-diaminopimelate. ATP + UDP-N-acetylmuramoyl-L-alanyl-D-glutamate + meso-2,6-Diaminoheptanedioate <=> ADP + Orthophosphate + UDP-N-acetylmuramoyl-L-alanyl-gamma-D-glutamyl-meso-2,6-diaminopimelate (R02788, EC 6.3.2.13). Catalysed by UDP-N-acetylmuramoyl-L-alanyl-D-glutamate--2,6-diaminopimelate ligase: QNK12_08615, QNK12_30790.
* UDP-N-acetylmuramoyl-L-alanyl-gamma-D-glutamyl-meso-2,6-diaminopimelate => UDP-N-acetylmuramoyl-L-alanyl-D-glutamyl-6-carboxy-L-lysyl-D-alanyl-D-alanine. ATP + UDP-N-acetylmuramoyl-L-alanyl-gamma-D-glutamyl-meso-2,6-diaminopimelate + D-Alanyl-D-alanine <=> ADP + Orthophosphate + UDP-N-acetylmuramoyl-L-alanyl-D-glutamyl-6-carboxy-L-lysyl-D-alanyl-D-alanine (R04617, EC 6.3.2.10). Catalysed by UDP-N-acetylmuramoyl-tripeptide--D-alanyl-D-alanine ligase: murF (QNK12_01190).
* L-Homoserine <=> L-Aspartate 4-semialdehyde. L-Homoserine + NAD+ <=> L-Aspartate 4-semialdehyde + NADH + H+ (R01773, EC 1.1.1.3). Catalysed by homoserine dehydrogenase: QNK12_05130, QNK12_05165, QNK12_25225, QNK12_27765.
* L-Homoserine <=> L-Aspartate 4-semialdehyde. L-Homoserine + NADP+ <=> L-Aspartate 4-semialdehyde + NADPH + H+ (R01775, EC 1.1.1.3). Catalysed by homoserine dehydrogenase: QNK12_05130, QNK12_05165, QNK12_25225, QNK12_27765.

This pathway is Lysine biosynthesis - Neobacillus cucumis.
KEGG pathway ncm00300
Class: Metabolism > Amino acid metabolism

Modules complete in this genome
* Lysine biosynthesis, DAP aminotransferase pathway, aspartate => lysine (M00527)
* Lysine biosynthesis, acetyl-DAP pathway, aspartate => lysine (M00525)
